Target: Klhl13
Organism: Mus musculus (translated from human by orthology)
Evidence: text mining, prediction, high-throughput screens or automatic expansion of pathway diagrams; not curated as such by hand
Identifier: Q80TF4
Protein name: Kelch-like protein 13

Text-mined or predicted regulation:
- Transcription factors without a cited paper, each regulates transcription of Klhl13: Cebpa, Ctcf, Egr1, Foxa1, Gata3, Stat1, Tfap2c [PAZAR, DoRothEA confidence D]; Zzz3 [ReMap, DoRothEA confidence D]